A KEGG organism pathway
Organism: Malaciobacter molluscorum (Prokaryotes > Bacteria > Campylobacterota > Malaciobacter)
Derived from the reference map by orthology, which does not show that the pathway is active here.

Interactions and regulation (reference wiring, genes placed by orthology):
* Key: -> activation, -| inhibition, => induced expression, =| repressed expression, --- binding, -+- dissociation, ..> indirect effect, -/- lost interaction, ... state change.
* AMOL_0709 [acrA]/AMOL_1166 [acrA]/AMOL_1251 [acrA] --- AMOL_0710 [acrB]/AMOL_1167 [acrB]/AMOL_1252 [acrB]
* the complex of AMOL_0709 [acrA]/AMOL_1166 [acrA]/AMOL_1251 [acrA] + AMOL_0710 [acrB]/AMOL_1167 [acrB]/AMOL_1252 [acrB] --- AMOL_0663 [tolC] group (AMOL_0663 [tolC], AMOL_0689 [tolC], AMOL_0711 [tolC], AMOL_1250 [tolC], AMOL_1667 [tolC], AMOL_2434 [tolC])
* lpxA -> KDO2-lipid A

Genes:
* AMOL_2767: phosphoethanolamine transferase [K03760; EC 2.7.8.43]
* amiA (AMOL_0748): N-acetylmuramoyl-L-alanine amidase [K01448; EC 3.5.1.28]
* htrA (AMOL_2555): periplasmic heat shock serine protease HtrA, Do family [K04771; EC 3.4.21.107]
* AMOL_0709: RND family efflux system, membrane fusion protein [K03585]
* AMOL_1166: RND family efflux system, membrane fusion protein [K03585]
* AMOL_1251: RND family efflux system, membrane fusion protein [K03585]
* AMOL_0710: RND family efflux system, inner membrane transporter, AcrB family [K18138]
* AMOL_1167: RND family efflux system, inner membrane transporter, AcrB family [K18138]
* AMOL_1252: RND family efflux system, inner membrane transporter, AcrB family [K18138]
* AMOL_0663: RND family efflux system, outer membrane channel protein, TolC family [K12340]
* AMOL_0689: hypothetical protein [K12340]
* AMOL_0711: RND family efflux system, outer membrane channel protein, TolC family [K12340]
* AMOL_1250: RND family efflux system, outer membrane channel protein, TolC family [K12340]
* AMOL_1667: RND family efflux system, outer membrane channel protein, TolC family [K12340]
* AMOL_2434: RND family efflux system, outer membrane channel protein, TolC family [K12340]
* lpxA (AMOL_2667): UDP-N-acetylglucosamine acyltransferase [K00677; EC 2.3.1.129]

Name of this pathway: Cationic antimicrobial peptide (CAMP) resistance - Malaciobacter molluscorum
KEGG pathway amol01503
Class: Human Diseases > Drug resistance: antimicrobial

Cationic antimicrobial peptides (CAMPs) play an important role in host defense against microbial infection and are key components of the innate immune response. These are found among all classes of life ranging from prokaryotes to humans. In addition to the natural peptides, thousands of synthetic variants have been produced. CAMPs weaken the integrity of the bacterial inner and outer membranes and subsequently kill bacterial cells. On the other hand, bacteria have developed a number of mechanisms against CAMPs. These resistance mechanisms include decreased affinity to CAMPs by substitution of anionic cell surface constituents with cationic molecules; biosynthesis and crosslinking of cell envelope components; external trapping mechanisms that bind or neutralize the CAMPs by direct secretion of proteins, or the release of CAMPs binding molecules from the host cell surface; membrane efflux pumps; and production of peptidases.
